Organism: Nocardioides szechwanensis. Proteins placed by automatic annotation (unreviewed entries).

Sub-pathway: N-formimidoyl-L-glutamate from L-histidine
Step 1 of 3: histidine ammonia-lyase (EC 4.3.1.3). Genes: SAMN05192576_2869 (A0A1H0EIA4)
  L-histidine = trans-urocanate + NH4(+) [RHEA:21232]
Step 2 of 3: urocanate hydratase (EC 4.2.1.49). Genes: hutU (SAMN05192576_2870, A0A1H0EIR7)
  4-imidazolone-5-propanoate = trans-urocanate + H2O [RHEA:13101]
Step 3 of 3: imidazolonepropionase (EC 3.5.2.7). Genes: hutI (SAMN05192576_2887, A0A1H0EKC5)
  4-imidazolone-5-propanoate + H2O = N-formimidoyl-L-glutamate [RHEA:23660]

Pathway: L-histidine degradation into L-glutamate (amino-acid degradation) in Nocardioides szechwanensis.
